Pathway: Mismatch repair - Thermotomaculum hydrothermale
KEGG pathway thyd03430
Organism: Thermotomaculum hydrothermale (Prokaryotes > Bacteria > Acidobacteriota > Thermotomaculum)
Projected from a reference pathway through KEGG orthologs, so not all of it need apply to this organism.
Class: Genetic Information Processing > Replication and repair

DNA mismatch repair (MMR) is a highly conserved biological pathway that plays a key role in maintaining genomic stability. MMR corrects DNA mismatches generated during DNA replication, thereby preventing mutations from becoming permanent in dividing cells. MMR also suppresses homologous recombination and was recently shown to play a role in DNA damage signaling. Defects in MMR are associated with genome-wide instability, predisposition to certain types of cancer including HNPCC, resistance to certain chemotherapeutic agents, and abnormalities in meiosis and sterility in mammalian systems. The Escherichia coli MMR pathway has been extensively studied and is well characterized. In E. coli, the mismatch-activated MutS-MutL-ATP complex licenses MutH to incise the nearest unmethylated GATC sequence. UvrD and an exonuclease generate a gap. This gap is filled by pol III and DNA ligase. The GATC sites are then methylated by Dam. Several human MMR proteins have been identified based on their homology to E. coli MMR proteins. These include human homologs of MutS and MutL. Although E. coli MutS and MutL proteins are homodimers, human MutS and MutL homologs are heterodimers. The role of hemimethylated dGATC sites as a signal for strand discrimination is not conserved from E. coli to human. Human MMR is presumed to be nick-directed in vivo, and is thought to discriminate daughter and template strands using a strand-specific nick.

## Genes
mutS (TTHT_1626): DNA mismatch repair protein MutS [K03555]
mutS2 (TTHT_1220): DNA mismatch repair protein MutS2 [K07456]
mutL (TTHT_0697): DNA mismatch repair protein MutL [K03572]
pcrA (TTHT_1668): DNA helicase II / ATP-dependent DNA helicase PcrA [K03657; EC 5.6.2.4]
xseA (TTHT_0894): exodeoxyribonuclease VII large subunit [K03601; EC 3.1.11.6]
xseB (TTHT_0895): exodeoxyribonuclease VII small subunit [K03602; EC 3.1.11.6]
ssb (TTHT_1879): single-strand DNA-binding protein [K03111]
dnaE (TTHT_2024): dnaE DNA polymerase III subunit alpha [K02337; EC 2.7.7.7]
dnaN (TTHT_2055): DNA polymerase III subunit beta [K02338; EC 2.7.7.7]
dnaX (TTHT_1102): DNA polymerase III subunit gamma/tau [K02343; EC 2.7.7.7]
TTHT_1607: hypothetical protein [K02340; EC 2.7.7.7]
TTHT_1993: conserved hypothetical protein [K01972; EC 6.5.1.2]
